RNA polymerase - Paenibacillus salivarius
KEGG pathway pady03020
Organism: Paenibacillus salivarius (Prokaryotes > Bacteria > Bacilli > Paenibacillus)
Genes are placed on KEGG's reference pathway by orthology. The organism may not use every step.
Only part of this genome's gene assignments is listed here.
Class: Genetic Information Processing > Transcription

Genes
- rpoB (ACSFXJ_22900): DNA-directed RNA polymerase subunit beta [K03043; EC 2.7.7.6]
- rpoC (ACSFXJ_22895): DNA-directed RNA polymerase subunit beta' [K03046; EC 2.7.7.6]
